Non-phosphorylated Entner-Doudoroff pathway in Thaumasiovibrio subtropicus C4V358

Genome GCF_019703835.1 (Gammaproteobacteria); 5 of 11 orthologous groups present.

- Gdh, Glucose 1-dehydrogenase (COG1063; EC 1.1.1.47): TSUB_RS00815 (WP_087023422.1, 342 aa)
- Gnl, Gluconolactonase (COG3386; EC 3.1.1.17): TSUB_RS16395 (WP_087016382.1, 287 aa)
- GntK, Gluconate kinase (COG3265; EC 2.7.1.12): TSUB_RS17580 (WP_087018229.1, 180 aa)
- Gad, Gluconate dehydratase (COG4948; EC 4.2.1.39): TSUB_RS09520 (WP_087025687.1, 312 aa), TSUB_RS09990 (WP_087017238.1, 390 aa)
- GarK, Glycerate 2-kinase (COG1929; EC 2.7.1.165): TSUB_RS02370 (WP_087016560.1, 377 aa)
Not found in this genome: Gld (COG2303), GntF (COG1070), CutA (COG1529), CutB (COG1319), CutC (COG2080), GckA (COG2379)
